Glutathione metabolism in Janthinobacterium violaceinigrum

Class: Sulfur metabolism. Proteins placed by automatic annotation (unreviewed entries).

Member: glutathione gamma-glutamate hydrolase (EC 3.4.19.13); gamma-glutamyltransferase (EC 2.3.2.2). Genes: ggt (GCN75_26650, A0A6I1HWY3)
  glutathione + H2O = L-cysteinylglycine + L-glutamate [RHEA:28807]
  an S-substituted glutathione + H2O = an S-substituted L-cysteinylglycine + L-glutamate [RHEA:59468]
  an N-terminal (5-L-glutamyl)-[peptide] + an alpha-amino acid = 5-L-glutamyl amino acid + an N-terminal L-alpha-aminoacyl-[peptide] [RHEA:23904]
